putrescine degradation I in Enterocloster clostridioformis
Subsystem of YL32 (AGStecher/OMM12-Resource), a genome-scale metabolic model of Enterocloster clostridioformis. It holds 4 reactions and 2 genes.

reaction | equation | compartment | EC | gene rule | PMID
3-aminopropanal:NAD+ oxidoreductase | 2 H+ + NADH + beta-Alanine <-> H2O + NAD + 3-Aminopropanal | cytosol | 1.2.1.3, 1.1.1.70 | QQR03842_1 | -
putrescine:2-oxoglutarate aminotransferase | 2-Oxoglutarate + Putrescine -> L-Glutamate + 4-Aminobutanal | cytosol | 2.6.1.82 | QQQ99306_1 | -
4-aminobutanal:NAD+ 1-oxidoreductase | H2O + NAD + 4-Aminobutanal -> 2 H+ + NADH + GABA | cytosol | 1.2.1.3, 1.1.1.70 | QQR03842_1 | -
rxn05118 | 4-Aminobutanal <-> H2O + 1-Pyrroline | cytosol | 2.6.1.82 | QQQ99306_1 | -

Genes: QQR03842_1, QQQ99306_1